AMP biosynthesis via salvage pathway in Natronoflexus pectinivorans

Class: Purine metabolism. Proteins placed by automatic annotation (unreviewed entries).

Sub-pathway: AMP from ADP
Step 1 of 1: adenylate kinase (EC 2.7.4.3). Genes: adk (EV194_101258, A0A4R2GNL9)
  AMP + ATP = 2 ADP [RHEA:12973]
